One subsystem of EMBL GEMs Microbacterium luticocti DSM 19459, a genome-scale metabolic model of Microbacterium luticocti DSM 19459: 65 reactions and 3 genes.
The model file names no subsystems; reactions are grouped by the subsystem or pathway that their identifiers have in BiGG, VMH, KEGG or MetaCyc, so a group may be only a fragment of its pathway.

1. Acetate transport via diffusion (extracellular to periplasm)
   Acetate [extracellular space] <=> Acetate [periplasm]
   Genes: WP_084515901.1

2. Adenine transport via diffusion (extracellular to periplasm)
   Adenine [extracellular space] <=> Adenine [periplasm]

3. D-alanyl-D-alanine (DalaDala) transport via diffusion (extracellular to periplasm)
   D-Alanyl-D-alanine [extracellular space] <=> D-Alanyl-D-alanine [periplasm]

4. L-arabinose transport via diffusion (extracellular to periplasm)
   L-Arabinose [extracellular space] <=> L-Arabinose [periplasm]

5. L-arginine transport via diffusion (extracellular to periplasm)
   L-Arginine [extracellular space] <=> L-Arginine [periplasm]

6. Arsenite transport via diffusion (extracellular to periplasm)
   Arsenite [extracellular space] <=> Arsenite [periplasm]

7. L-aspartate transport via diffusion (extracellular to periplasm)
   L-Aspartate [extracellular space] <=> L-Aspartate [periplasm]

8. Butyrate transport via diffusion (extracellular to periplasm)
   Butyrate (n-C4:0) [extracellular space] <=> Butyrate (n-C4:0) [periplasm]
   Genes: WP_084515901.1

9. Calcium (Ca+2) transport via diffusion (extracellular to periplasm), EC 3.6.3.8
   Calcium [extracellular space] <=> Calcium [periplasm]
   Genes: WP_084515901.1

10. Cadmium (Cd+2) transport via diffusion (extracellular to periplasm)
   Cadmium [extracellular space] <=> Cadmium [periplasm]
   Genes: WP_084515901.1

11. L-Cysteinylglycine transport via diffusion (extracellular to periplasm)
   Cys-Gly [extracellular space] <=> Cys-Gly [periplasm]

12. Chloride (Cl-1) transport via diffusion (extracellular to periplasm)
   Chloride [extracellular space] <=> Chloride [periplasm]
   Genes: WP_084515901.1

13. CO2 transport via diffusion (extracellular to periplasm)
   CO2 [extracellular space] <=> CO2 [periplasm]
   Genes: WP_084515901.1

14. Cobalt (Co+2) transport via diffusion (extracellular to periplasm)
   Co2+ [extracellular space] <=> Co2+ [periplasm]
   Genes: WP_084515901.1

15. Copper (Cu+2) transport via diffusion (extracellular to periplasm)
   Cu2+ [extracellular space] <=> Cu2+ [periplasm]
   Genes: WP_084515901.1

16. Copper (Cu+1) transport via diffusion (extracellular to periplasm)
   Cu+ [extracellular space] <=> Cu+ [periplasm]
   Genes: WP_084515901.1

17. L-cysteine transport via diffusion (extracellular to periplasm)
   L-Cysteine [extracellular space] <=> L-Cysteine [periplasm]

18. D-arabinose transport via diffusion (extracellular to periplasm)
   D Arabinose [extracellular space] <=> D Arabinose [periplasm]
   Genes: WP_029145987.1

19. Decanoate transport via diffusion (extracellular to periplasm)
   Decanoate (n-C10:0) [extracellular space] <=> Decanoate (n-C10:0) [periplasm]

20. Deoxyribose transport via diffusion extracellular to periplasm
   Deoxyribose [extracellular space] <=> Deoxyribose [periplasm]

21. Ethanolamine transport via diffusion (extracellular)
   Ethanolamine [extracellular space] <=> Ethanolamine [periplasm]

22. Ethanol transport via diffusion (extracellular to periplasm)
   Ethanol [extracellular space] <=> Ethanol [periplasm]
   Genes: WP_084515901.1

23. Iron (II) transport via diffusion (extracellular to periplasm)
   Fe2+ [extracellular space] <=> Fe2+ [periplasm]
   Genes: WP_084515901.1

24. Iron (III) transport via diffusion (extracellular to periplasm)
   Fe3+ [extracellular space] <=> Fe3+ [periplasm]
   Genes: WP_084515901.1

25. Formate transport via diffusion (extracellular to periplasm)
   Formate [extracellular space] <=> Formate [periplasm]
   Genes: WP_084515901.1

26. Fumarate transport via diffusion (extracellular to periplasm)
   Fumarate [extracellular space] <=> Fumarate [periplasm]

27. Glycero-3-phosphoethanolamine transport via diffusion (extracellular to periplasm)
   Sn-Glycero-3-phosphoethanolamine [extracellular space] <=> Sn-Glycero-3-phosphoethanolamine [periplasm]

28. Glycerophoglycerol transport via diffusion (extracellular to periplasm)
   Glycerophosphoglycerol [extracellular space] <=> Glycerophosphoglycerol [periplasm]

29. Glycerophosphserine transport via diffusion (extracellular to periplasm)
   Glycerophosphoserine [extracellular space] <=> Glycerophosphoserine [periplasm]

30. D-galactose transport via diffusion (extracellular to periplasm)
   D-Galactose [extracellular space] <=> D-Galactose [periplasm]

31. D-glucuronat transport via diffusion (extracellular to periplasm)
   D-Glucuronate [extracellular space] <=> D-Glucuronate [periplasm]
   Genes: WP_084515901.1

32. Glycerol transport via diffusion (extracellular to periplasm)
   Glycerol [extracellular space] <=> Glycerol [periplasm]
   Genes: WP_084515901.1

33. H2O transport via diffusion (extracellular to periplasm)
   H2O [extracellular space] <=> H2O [periplasm]
   Genes: WP_029144977.1 or WP_084515901.1 (can also be spontaneous)

34. Hydrogen transport via diffusion (extracellular to periplasm)
   H2 [extracellular space] <=> H2 [periplasm]
   Genes: WP_084515901.1

35. Mercury (Hg+2) transport via diffusion (extracellular to periplasm)
   Hg2+ [extracellular space] <=> Hg2+ [periplasm]

36. Proton transport via diffusion (extracellular to periplasm)
   H+ [extracellular space] <=> H+ [periplasm]
   Genes: WP_084515901.1

37. Hypoxanthine transport via diffusion (extracellular to periplasm)
   Hypoxanthine [extracellular space] <=> Hypoxanthine [periplasm]
   Genes: WP_084515901.1

38. L-isoleucine transport via diffusion (extracellular to periplasm)
   L-Isoleucine [extracellular space] <=> L-Isoleucine [periplasm]
   Genes: WP_084515901.1

39. Potassium transport via diffusion (extracellular to periplasm)
   Potassium [extracellular space] <=> Potassium [periplasm]
   Genes: WP_084515901.1

40. L-leucine transport via diffusion (extracellular to periplasm)
   L-Leucine [extracellular space] <=> L-Leucine [periplasm]
   Genes: WP_084515901.1

41. L-lysine transport via diffusion (extracellular to periplasm)
   L-Lysine [extracellular space] <=> L-Lysine [periplasm]
   Genes: WP_084515901.1

42. Melibiose transport via diffusion (extracellular to periplasm)
   Melibiose [extracellular space] <=> Melibiose [periplasm]

43. Methanol transport via diffusion (extracellular to periplasm)
   Methanol [extracellular space] <=> Methanol [periplasm]
   Genes: WP_084515901.1

44. Magnesium (Mg+2) transport via diffusion (extracellular to periplasm)
   Magnesium [extracellular space] <=> Magnesium [periplasm]
   Genes: WP_084515901.1

45. Manganese (Mn+2) transport via diffusion (extracellular to periplasm)
   Mn2+ [extracellular space] <=> Mn2+ [periplasm]
   Genes: WP_084515901.1

46. Molybdate transport via diffusion (extracellular to periplasm)
   Molybdate [extracellular space] <=> Molybdate [periplasm]
   Genes: WP_084515901.1

47. Methanesulfonate transport via diffusion (extracellular to periplasm)
   Methanesulfonate [extracellular space] <=> Methanesulfonate [periplasm]
   Genes: WP_084515901.1

48. Sodium transport via diffusion (extracellular to periplasm)
   Sodium [extracellular space] <=> Sodium [periplasm]
   Genes: WP_084515901.1

49. Ammonia transport via diffusion (extracellular to periplasm)
   Ammonium [extracellular space] <=> Ammonium [periplasm]
   Genes: WP_084515901.1 (can also be spontaneous)

50. Nickel transport via diffusion (extracellular to periplasm)
   Nickel [extracellular space] <=> Nickel [periplasm]
   Genes: WP_084515901.1

51. Nitrite transport via diffusion (extracellular to periplasm)
   Nitrite [extracellular space] <=> Nitrite [periplasm]
   Genes: WP_084515901.1

52. Nitrate transport via diffusion (extracellular to periplasm)
   Nitrate [extracellular space] <=> Nitrate [periplasm]
   Genes: WP_084515901.1

53. Octanoate transport via diffusion (extracellular to periplasm)
   Octanoate (n-C8:0) [extracellular space] <=> Octanoate (n-C8:0) [periplasm]

54. Phosphate transport via diffusion (extracellular to periplasm)
   Phosphate [extracellular space] <=> Phosphate [periplasm]
   Genes: WP_084515901.1

55. Propionate transport via diffusion
   Propionate (n-C3:0) [extracellular space] <=> Propionate (n-C3:0) [periplasm]
   Genes: WP_084515901.1

56. Phosphonate transport via diffusion (extracellular to periplasm)
   Phosphonate [extracellular space] <=> Phosphonate [periplasm]

57. L-Prolinylglycine transport via diffusion (extracellular to periplasm)
   L-Prolinylglycine [extracellular space] <=> L-Prolinylglycine [periplasm]

58. Putrescine transport via diffusion (extracellular to periplasm)
   Putrescine [extracellular space] <=> Putrescine [periplasm]

59. Pyruvate transport via diffusion (extracellular to periplasm)
   Pyruvate [extracellular space] <=> Pyruvate [periplasm]
   Genes: WP_084515901.1

60. Ribose transport via diffusion (extracellular to periplasm)
   D-Ribose [extracellular space] <=> D-Ribose [periplasm]

61. Shikimate transport via diffusion (extracellular to periplasm)
   Shikimate [extracellular space] <=> Shikimate [periplasm]

62. Taurine transport via diffusion (extracellular to periplasm)
   Taurine [extracellular space] <=> Taurine [periplasm]
   Genes: WP_084515901.1

63. Uracil transport via diffusion (extracellular to periplasm)
   Uracil [extracellular space] <=> Uracil [periplasm]

64. L-valine transport via diffusion (extracellular to periplasm)
   L-Valine [extracellular space] <=> L-Valine [periplasm]
   Genes: WP_084515901.1

65. Zinc (Zn+2) transport via diffusion (extracellular to periplasm)
   Zinc [extracellular space] <=> Zinc [periplasm]
   Genes: WP_084515901.1

Subsystem: Transport, Outer Membrane Porin